A KEGG organism pathway
Organism: Brucella canis ATCC 23365 (Prokaryotes > Bacteria > Alphaproteobacteria > Brucella)
Projected from a reference pathway through KEGG orthologs, so not all of it need apply to this organism.

[Reactions]
* 1-Acyl-sn-glycerol 3-phosphate => Phosphatidate. Phosphatidate + CoA <=> 1-Acyl-sn-glycerol 3-phosphate + Acyl-CoA (R02241, EC 2.3.1.51). Catalysed by 1-acyl-sn-glycerol-3-phosphate acyltransferase: BCAN_A2040.
* Glycerol => sn-Glycerol 3-phosphate. ATP + Glycerol <=> ADP + sn-Glycerol 3-phosphate (R00847, EC 2.7.1.30). Catalysed by glycerol kinase: glpK (BCAN_B0445).
* Acyl phosphate + sn-Glycerol 3-phosphate => 1-Acyl-sn-glycerol 3-phosphate. Acyl phosphate + sn-Glycerol 3-phosphate <=> 1-Acyl-sn-glycerol 3-phosphate + Orthophosphate (R12241, EC 2.3.1.275). Catalysed by acyl phosphate:glycerol-3-phosphate acyltransferase: BCAN_B0602.
* 1,2-Diacyl-sn-glycerol => Phosphatidate. ATP + 1,2-Diacyl-sn-glycerol <=> ADP + Phosphatidate (R02240, EC 2.7.1.107). Catalysed by diacylglycerol kinase (ATP): dgkA (BCAN_A1029).
* Glycerone => Glycerone phosphate. Phosphoenolpyruvate + Glycerone <=> Pyruvate + Glycerone phosphate (R01012, EC 2.7.1.121). Catalysed by phosphoenolpyruvate---glycerone phosphotransferase subunit DhaK: BCAN_A1663, BCAN_A1665; phosphoenolpyruvate---glycerone phosphotransferase subunit DhaL: BCAN_A1662, BCAN_A1664.
* D-Glyceraldehyde <=> D-Glycerate. D-Glyceraldehyde + NAD+ + H2O <=> D-Glycerate + NADH + H+ (R01752, EC 1.2.1.3). Catalysed by aldehyde dehydrogenase (NAD+): BCAN_B0673, aldA (BCAN_B1034).
* D-Glycerate => 2-Phospho-D-glycerate. D-Glycerate + ATP <=> 2-Phospho-D-glycerate + ADP (R08572, EC 2.7.1.165). Catalysed by glycerate 2-kinase: ttuD (BCAN_A0363).
* Acyl-[acyl-carrier protein] => Acyl phosphate. Acyl-[acyl-carrier protein] + Orthophosphate <=> Acyl phosphate + Acyl-carrier protein (R12240, EC 2.3.1.274). Catalysed by phosphate acyltransferase: plsX (BCAN_A0788).

[Compounds on the reference map, across all species]
UDP-glucose; Acyl-CoA; sn-Glycerol 3-phosphate; D-Glucose 1-phosphate; Glycerone phosphate; Glycerol; Fatty acid; Acyl-[acyl-carrier protein]; Glycerone; 3-Phospho-D-glycerate; D-Glycerate; Phosphatidate; Triacylglycerol; D-Glyceraldehyde; 2-Phospho-D-glycerate; 1,2-Diacyl-sn-glycerol; 1-Acyl-sn-glycerol 3-phosphate; 3-Hydroxypropanal; 1-Acylglycerol; Acyl phosphate; Propane-1,3-diol; 1,2-Diacyl-3-beta-D-galactosyl-sn-glycerol; 3-D-Glucosyl-1,2-diacylglycerol; 2-Acyl-3-O-(beta-D-galactosyl)-sn-glycerol; 1,2-Diacyl-3-[3-(alpha-D-N-acetylneuraminyl)-beta-D-galactosyl]-sn-glycerol; 3-beta-D-Galactosyl-sn-glycerol; Digalactosyl-diacylglycerol; Acyl1-monogalactosyl-diacylglycerol; Diglucosyldiacylglycerol; Glycerophosphoglycoglycerolipid; Lipoteichoic acid; 1,2-Diacyl-3-alpha-D-glucosyl-sn-glycerol; alpha-Kojibiosyldiacylglycerol; UDP-6-sulfoquinovose; Sulfoquinovosyldiacylglycerol; Glycerophosphoglycoglycerolipid; Lipoteichoic acid; 1,2-Diacyl-3-O-[beta-D-galactosyl-(1->6)-beta-D-galactosyl]-sn-glycerol

This pathway is Glycerolipid metabolism - Brucella canis ATCC 23365.
KEGG pathway bcs00561
Class: Metabolism > Lipid metabolism

[Related pathways]
* Glycolysis / Gluconeogenesis; Fatty acid degradation; Glycerophospholipid metabolism
